A KEGG organism pathway
Organism: Cygnus atratus (black swan) (Eukaryotes > Animals > Birds > Anseriformes)
Derived from the reference map by orthology, which does not show that the pathway is active here.

Genes
  DNTT (118245154): DNA nucleotidylexotransferase [K00977; EC 2.7.7.31]
  POLL (118248590): DNA polymerase lambda isoform X2 [K03512; EC 2.7.7.7, 4.2.99.-]
  FEN1 (118244696): flap endonuclease 1 [K04799; EC 3.1.-.-]
  PRKDC (118251234): DNA-dependent protein kinase catalytic subunit [K06642; EC 2.7.11.1]
  LIG4 (118253090): DNA ligase 4 [K10777; EC 6.5.1.1]
  MRE11 (118245903): double-strand break repair protein MRE11 isoform X1 [K10865]
  RAD50 (118254971): LOW QUALITY PROTEIN: DNA repair protein RAD50 [K10866; EC 3.6.-.-]
  XRCC6 (118246884): X-ray repair cross-complementing protein 6 isoform X1 [K10884]
  XRCC5 (118261705): X-ray repair cross-complementing protein 5 isoform X1 [K10885]
  XRCC4 (118256339): DNA repair protein XRCC4 isoform X3 [K10886]
  DCLRE1C (118249430): protein artemis isoform X1 [K10887; EC 3.1.-.-]
  NHEJ1 (118252619): non-homologous end-joining factor 1 [K10980]

This pathway is Non-homologous end-joining - Cygnus atratus (black swan).
KEGG pathway cata03450
Class: Genetic Information Processing > Replication and repair
